Intracellular trafficking proteins involved in CMT neuropathy
Organism: Gallus gallus. WikiPathways WP4856.
This pathway was inferred from Homo sapiens pathway WP4856.gpml (WP4856_r138701) with a 86.0% conversion rate.
Classified as: neuron; cellular trafficking cycle pathway; genetic disease; nervous system disease; Charcot-Marie-Tooth disease; Schwann cell

Charcot-Marie-Tooth (CMT) disease is one of the most common inherited peripheral neuropathies. This peripheral neuropathy is highly heterogeneous (clinically and genetically) and is characterized by a slowly progressive degeneration of the muscle of the foot, lower leg, hand and forearm, accompanied by sensory loss in the toes, fingers and limbs. Mutations in genes involved in intracellular trafficking are increasingly being implicated in various human diseases, including neuronal diseases. This pathway highlights genes with known mutations in CMTs relevant to intracellular trafficking. 

DNM2 regulates vesicle budding. KIF1B controls vesicle motility on microtubules. LITAF and LRSAM are present in the endocytic pathway and probably regulate protein degradation. Myotubularin-related proteins (MTMR2 and MTMR13) and FIG4 regulate PI metabolism at the level of early endosomes and late endosomes, respectively. Rab7 is present on late endosomes and regulates transport to lysosomes. SH3TC2 regulates endosomal recycling together with Rab11, while NDRG1 regulates membrane traffic at the level of early endosomes together with Rab4 and PRA1. HSPs regulate proteasomal degradation and associate with neurofilaments and actin filaments. FGD4 associates with and regulates actin filaments. MFN2 and GDAP regulate mitochondrial dynamics and mitochondrial axonal transport.

This pathway is based on figure 4 and table 1 from Bucci et al. Description adapted from the figure legend and abstract.

How the pathway is wired (the order is not curated; it follows the arrows of the diagram):
1. DNM2 -> Early endosome
2. Synaptic vesicle (RAB3A, RAB3B) -> Neuron

Also drawn, without a connecting line: EGR2 [nucleus]; PMP22 [schwann cell]; LRSAM1 [late endosome/ lysosome]; MTMR2 [schwann cell]; RAB7A [schwann cell]; FIG4 [late endosome/ lysosome]; SBF2 [schwann cell]; RABAC1 [late endosome/ lysosome]; NEFL [schwann cell]; HSPB8 [schwann cell]; HSPB1 [schwann cell]; RAB3A [schwann cell]; RAB3B [schwann cell]; KIF1B [schwann cell]; MPZ [schwann cell]

Members (25): RAB11A, NDRG1, RAB4A, EGR2, PMP22, SH3TC2, LITAF, MTMR2, DNM2, MPZ, RAB11B, RAB25, SBF2, FIG4, NEFL, HSPB1, RAB3A, FGD4, HSPB8, GDAP1, MFN2, KIF1B, LRSAM1, RAB7A, RAB3B

Diagram labels: Nucleus; Myelin; Late endosome/ Lysosome; Schwann Cell; Dynein/Dynactin; Microtubule; Synaptic vesicle
References:
- Bucci C et al. (2012) Charcot-Marie-Tooth disease and intracellular traffic. Prog Neurobiol. PMID 22465036